Organism: Cognaticolwellia beringensis. Proteins placed by automatic annotation (unreviewed entries).

Member: glucose-1-phosphate adenylyltransferase (EC 2.7.7.27). Genes: glgC (B5D82_05520, A0A222G5T6)
  alpha-D-glucose 1-phosphate + ATP + H(+) = ADP-alpha-D-glucose + diphosphate [RHEA:12120]
Other members. Genes: glgB (B5D82_05525, A0A222G5R9)

Pathway: glycogen biosynthesis (glycan biosynthesis) in Cognaticolwellia beringensis.
